Organism: Ricinus communis
Source: PlantRegMap
Method: promoter scan with the factor's binding motif, no further support

Genes with the motif in their promoter (245):
29852.t000034, 30221.t000019, 30111.t000040, 29732.t000005, 29641.t000023, 28098.t000008, 29854.t000005, 29939.t000019, 30174.t000147, 29848.t000073, 30147.t000479, 30169.t000022, 29842.t000183, 30078.t000050, 29851.t000158, 28611.t000004, 29842.t000161, 29745.t000020, 28093.t000003, 29822.t000037, 30170.t000657, 27675.t000006, 28296.t000001, 30189.t000009, 27985.t000012,
30226.t000027, 30078.t000016, 29690.t000001, 30169.t000029, 29737.t000033, 29929.t000104, 29912.t000001, 29822.t000071, 34330.t000001, 29929.t000013, 30131.t000270, 30076.t000116, 30754.t000001, 30190.t000398, 30147.t000234, 30170.t000425, 29844.t000015, 29666.t000045, 29864.t000060, 30143.t000053, 30089.t000009, 30180.t000007, 59166.t000001, 38068.t000001, 30131.t000411,
30026.t000003, 29629.t000031, 30169.t000323, 30174.t000317, 28176.t000005, 27894.t000008, 29912.t000312, 29603.t000011, 35004.t000001, 29830.t000029, 29813.t000073, 30183.t000019, 46781.t000001, 30143.t000040, 28179.t000008, 29989.t000024, 30146.t000117, 29633.t000014, 30147.t000469, 30076.t000153, 27749.t000007, 30287.t000001, 29648.t000082, 29908.t000241, 30156.t000030,
29747.t000005, 29636.t000008, 28421.t000007, 47100.t000001, 29867.t000003, 29681.t000039, 29844.t000192, 30205.t000020, 29096.t000002, 29739.t000113, 28065.t000001, 30170.t000652, 30155.t000045, 30170.t000654, 29628.t000012, 28333.t000021, 29844.t000063, 52298.t000001, 30190.t000300, 29702.t000001, 58936.t000003, 30146.t000103, 39114.t000001, 29794.t000124, 33152.t000001,
29739.t000170, 30170.t000028, 29685.t000006, 27462.t000002, 51023.t000001, 29842.t000003, 44903.t000001, 30076.t000155, 58936.t000002, 29682.t000022, 30170.t000621, 27852.t000001, 29757.t000042, 29989.t000012, 37690.t000001, 27497.t000002, 29989.t000016, 29842.t000210, 30174.t000288, 27914.t000012, 29904.t000013, 30147.t000651, 31051.t000001, 29634.t000024, 29983.t000108,
30202.t000009, 30115.t000032, 28226.t000007, 29842.t000175, 29852.t000033, 29589.t000001, 29791.t000006, 29489.t000008, 28161.t000009, 27866.t000013, 30039.t000006, 30078.t000038, 29815.t000023, 27555.t000001, 27752.t000001, 29841.t000183, 29847.t000012, 29848.t000174, 30147.t000509, 29929.t000164, 29900.t000021, 30115.t000037, 29976.t000009, 30147.t000652, 29739.t000066,
30128.t000392, 29799.t000024, 30174.t000174, 30190.t000304, 27894.t000007, 30147.t000364, 32769.t000001, 30099.t000086, 30190.t000442, 29994.t000017, 27923.t000002, 28164.t000002, 30147.t000090, 29864.t000040, 29908.t000207, 27623.t000006, 28226.t000010, 28119.t000003, 29827.t000044, 29747.t000019, 30204.t000039, 30169.t000294, 30208.t000005, 30005.t000013, 30190.t000335,
35256.t000002, 29842.t000174, 30108.t000003, 30169.t000159, 27985.t000031, 30150.t000012, 29929.t000029, 30099.t000052, 29650.t000008, 30174.t000436, 28119.t000002, 29851.t000027, 29993.t000030, 31478.t000003, 29638.t000017, 29912.t000200, 30008.t000044, 31967.t000002, 30190.t000478, 30170.t000216, 30170.t000566, 30206.t000040, 29844.t000012, 29929.t000028, 29848.t000074,
31268.t000001, 30146.t000194, 30185.t000024, 30138.t000039, 29639.t000004, 33160.t000002, 30058.t000004, 30131.t000367, 41490.t000001, 29900.t000036, 30256.t000002, 29983.t000088, 27568.t000014, 30066.t000040, 27483.t000001, 30169.t000158, 30072.t000005, 29684.t000001, 29646.t000050, 36940.t000002, 30094.t000016, 30892.t000002, 27436.t000015, 30174.t000099, 30147.t000125,
30099.t000061, 29992.t000029, 31237.t000001, 30190.t000467, 29740.t000017, 29842.t000041, 30170.t000101, 29666.t000054, 29838.t000036, 29910.t000022, 27472.t000014, 32949.t000002, 29652.t000001, 29726.t000068, 30027.t000032, 36583.t000001, 36924.t000001, 30170.t000538, 28180.t000014, 30147.t000608

Regulon: 29820.t000050 targets
